EMBL GEMs Lewinella persica DSM 23188: 4 hydroxyphenylacetate catabolism
Organism: Lewinella persica DSM 23188
6 reactions and 5 genes.
The model file names no subsystems; reactions are grouped by the subsystem or pathway that their identifiers have in BiGG, VMH, KEGG or MetaCyc, so a group may be only a fragment of its pathway.

1. 3 4 dihydroxyphenylacetate 2 3 dioxygenase (DHPDO), EC 1.13.11.15
   O2 + 3-4-Dihydroxyphenylacetate -> H+ + 2-Hydroxy-5-carboxymethylmuconate-Semialdehyde  (cytosol)

2. 4 carboxy 2 hydroxymuconate 6 semialdehyde dehydrogenase (CMCMSAD), EC 1.2.1.60
   H2O + Nicotinamide adenine dinucleotide + 2-Hydroxy-5-carboxymethylmuconate-Semialdehyde -> 2 H+ + Nicotinamide adenine dinucleotide - reduced + 5-Carboxymethyl-2-hydroxymuconate  (cytosol)
   Genes: WP_020566690.1

3. 5 carboxymethyl 2 hydroxymuconate delta isomerase (CMHMI), EC 5.3.3.10
   5-Carboxymethyl-2-hydroxymuconate -> 5-Carboxy-2-oxohept-3-enedioate  (cytosol)
   Genes: WP_020571126.1

4. 5 carboxy 2 oxohept 3 enedioate decarboxylation (OPTCCL)
   H+ + 5-Carboxy-2-oxohept-3-enedioate -> CO2 + 2-Hydroxyhepta-2-4-dienedioate  (cytosol)
   Genes: WP_020570133.1

5. 2hh24dd hydratase (2HH24DDH)
   H2O + 2-Hydroxyhepta-2-4-dienedioate -> 4-Hydroxy-2-ketopimelate  (cytosol)
   Genes: WP_020568791.1

6. 4h2kpi Lyase (4H2KPILY), EC 4.1.2.52
   4-Hydroxy-2-ketopimelate -> Pyruvate + Succinic semialdehyde  (cytosol)
   Genes: WP_020568894.1